Pathway: Aminoacyl-tRNA biosynthesis - Parabacteroides goldsteinii
KEGG pathway pgol00970
Organism: Parabacteroides goldsteinii (Prokaryotes > Bacteria > Bacteroidota > Parabacteroides)
Projected from a reference pathway through KEGG orthologs, so not all of it need apply to this organism.
Class: Genetic Information Processing > Translation

## Reactions
  L-Tyrosine => L-Tyrosyl-tRNA(Tyr). ATP + L-Tyrosine + tRNA(Tyr) <=> AMP + Diphosphate + L-Tyrosyl-tRNA(Tyr) (R02918, EC 6.1.1.1). Catalysed by tyrosyl-tRNA synthetase: tyrS (K6V26_22810).
  L-Alanine => L-Alanyl-tRNA. ATP + L-Alanine + tRNA(Ala) <=> AMP + Diphosphate + L-Alanyl-tRNA (R03038, EC 6.1.1.7). Catalysed by alanyl-tRNA synthetase: alaS (K6V26_25920).
  L-Arginine => L-Arginyl-tRNA(Arg). ATP + L-Arginine + tRNA(Arg) <=> AMP + Diphosphate + L-Arginyl-tRNA(Arg) (R03646, EC 6.1.1.19). Catalysed by arginyl-tRNA synthetase: argS (K6V26_18430).
  L-Asparagine => L-Asparaginyl-tRNA(Asn). ATP + L-Asparagine + tRNA(Asn) <=> AMP + Diphosphate + L-Asparaginyl-tRNA(Asn) (R03648, EC 6.1.1.22). Catalysed by asparaginyl-tRNA synthetase: asnS (K6V26_17565).
  L-Cysteine => L-Cysteinyl-tRNA(Cys). ATP + L-Cysteine + tRNA(Cys) <=> AMP + Diphosphate + L-Cysteinyl-tRNA(Cys) (R03650, EC 6.1.1.16). Catalysed by cysteinyl-tRNA synthetase: cysS (K6V26_21465).
  L-Glutamine => Glutaminyl-tRNA. ATP + L-Glutamine + tRNA(Gln) <=> AMP + Diphosphate + Glutaminyl-tRNA (R03652, EC 6.1.1.18). Catalysed by glutaminyl-tRNA synthetase: K6V26_06645.
  Glycine => Glycyl-tRNA(Gly). ATP + Glycine + tRNA(Gly) <=> AMP + Diphosphate + Glycyl-tRNA(Gly) (R03654, EC 6.1.1.14). Catalysed by glycyl-tRNA synthetase: K6V26_23280.
  L-Histidine => L-Histidyl-tRNA(His). ATP + L-Histidine + tRNA(His) <=> AMP + Diphosphate + L-Histidyl-tRNA(His) (R03655, EC 6.1.1.21). Catalysed by histidyl-tRNA synthetase: hisS (K6V26_16845).
  L-Isoleucine => L-Isoleucyl-tRNA(Ile). ATP + L-Isoleucine + tRNA(Ile) <=> AMP + Diphosphate + L-Isoleucyl-tRNA(Ile) (R03656, EC 6.1.1.5). Catalysed by isoleucyl-tRNA synthetase: ileS (K6V26_15575).
  L-Leucine => L-Leucyl-tRNA. ATP + L-Leucine + tRNA(Leu) <=> AMP + Diphosphate + L-Leucyl-tRNA (R03657, EC 6.1.1.4). Catalysed by leucyl-tRNA synthetase: leuS (K6V26_22510).
  L-Lysine => L-Lysyl-tRNA. ATP + L-Lysine + tRNA(Lys) <=> AMP + Diphosphate + L-Lysyl-tRNA (R03658, EC 6.1.1.6). Catalysed by lysyl-tRNA synthetase, class II: lysS (K6V26_03815).
  L-Methionine => L-Methionyl-tRNA. ATP + L-Methionine + tRNA(Met) <=> AMP + Diphosphate + L-Methionyl-tRNA (R03659, EC 6.1.1.10). Catalysed by methionyl-tRNA synthetase: metG (K6V26_21205).
  L-Methionyl-tRNA + 10-Formyltetrahydrofolate <=> Tetrahydrofolate + N-Formylmethionyl-tRNA (R03940, EC 2.1.2.9). Catalysed by methionyl-tRNA formyltransferase: fmt (K6V26_10825).
  L-Phenylalanine => L-Phenylalanyl-tRNA(Phe). ATP + L-Phenylalanine + tRNA(Phe) <=> AMP + Diphosphate + L-Phenylalanyl-tRNA(Phe) (R03660, EC 6.1.1.20). Catalysed by phenylalanyl-tRNA synthetase alpha chain: pheS (K6V26_05800); phenylalanyl-tRNA synthetase beta chain: pheT (K6V26_05200).
  L-Proline => L-Prolyl-tRNA(Pro). ATP + L-Proline + tRNA(Pro) <=> AMP + Diphosphate + L-Prolyl-tRNA(Pro) (R03661, EC 6.1.1.15). Catalysed by prolyl-tRNA synthetase: proS (K6V26_11505).
  L-Serine => L-Seryl-tRNA(Ser). ATP + L-Serine + tRNA(Ser) <=> AMP + Diphosphate + L-Seryl-tRNA(Ser) (R03662, EC 6.1.1.11). Catalysed by seryl-tRNA synthetase: serS (K6V26_03950).
  L-Threonine => L-Threonyl-tRNA(Thr). ATP + L-Threonine + tRNA(Thr) <=> AMP + Diphosphate + L-Threonyl-tRNA(Thr) (R03663, EC 6.1.1.3). Catalysed by threonyl-tRNA synthetase: thrS (K6V26_10640).
  L-Tryptophan => L-Tryptophanyl-tRNA(Trp). ATP + L-Tryptophan + tRNA(Trp) <=> AMP + Diphosphate + L-Tryptophanyl-tRNA(Trp) (R03664, EC 6.1.1.2). Catalysed by tryptophanyl-tRNA synthetase: trpS (K6V26_19435).
  L-Valine => L-Valyl-tRNA(Val). ATP + L-Valine + tRNA(Val) <=> AMP + Diphosphate + L-Valyl-tRNA(Val) (R03665, EC 6.1.1.9). Catalysed by valyl-tRNA synthetase: K6V26_16690.
  L-Aspartate => L-Aspartyl-tRNA(Asp). tRNA(Asp) + L-Aspartate + ATP <=> L-Aspartyl-tRNA(Asp) + Diphosphate + AMP (R05577, EC 6.1.1.12). Catalysed by aspartyl-tRNA synthetase: aspS (K6V26_06525).
  L-Glutamate => L-Glutamyl-tRNA(Glu). tRNA(Glu) + L-Glutamate + ATP <=> L-Glutamyl-tRNA(Glu) + Diphosphate + AMP (R05578, EC 6.1.1.17). Catalysed by glutamyl-tRNA synthetase: gltX (K6V26_28070).
  L-Serine => L-Seryl-tRNA(Sec). ATP + L-Serine + tRNA(Sec) <=> AMP + Diphosphate + L-Seryl-tRNA(Sec) (R08218, EC 6.1.1.11). Catalysed by seryl-tRNA synthetase: serS.

## Other genes on the map
  K6V26_01475: tRNA-Ala [K14218]
  K6V26_03035: tRNA-Ala [K14218]
  K6V26_13630: tRNA-Ala [K14218]
  K6V26_20555: tRNA-Ala [K14218]
  K6V26_26595: tRNA-Ala [K14218]
  K6V26_27875: tRNA-Ala [K14218]
  K6V26_16185: tRNA-Ala [K14218]
  K6V26_09050: tRNA-Arg [K14219]
  K6V26_09055: tRNA-Arg [K14219]
  K6V26_09060: tRNA-Arg [K14219]
  K6V26_09065: tRNA-Arg [K14219]
  K6V26_17670: tRNA-Arg [K14219]
  K6V26_15505: tRNA-Arg [K14219]
  K6V26_18025: tRNA-Asn [K14220]
  K6V26_18030: tRNA-Asn [K14220]
  K6V26_18035: tRNA-Asn [K14220]
  K6V26_07890: tRNA-Asp [K14221]
  K6V26_15745: tRNA-Asp [K14221]
  K6V26_15750: tRNA-Asp [K14221]
  K6V26_06325: tRNA-Cys [K14222]
  K6V26_06330: tRNA-Cys [K14222]
  K6V26_18565: tRNA-Glu [K14224]
  K6V26_18575: tRNA-Glu [K14224]
  K6V26_06950: tRNA-Gly [K14225]
  K6V26_17880: tRNA-Gly [K14225]
  K6V26_17890: tRNA-Gly [K14225]
  K6V26_00905: tRNA-Gly [K14225]
  K6V26_28205: tRNA-Gly [K14225]
  K6V26_01005: tRNA-His [K14226]
  K6V26_01470: tRNA-Ile [K14227]
  K6V26_03030: tRNA-Ile [K14227]
  K6V26_13635: tRNA-Ile [K14227]
  K6V26_20560: tRNA-Ile [K14227]
  K6V26_26590: tRNA-Ile [K14227]
  K6V26_27870: tRNA-Ile [K14227]
  K6V26_23455: tRNA-Leu [K14228]
  K6V26_24405: tRNA-Leu [K14228]
  K6V26_06955: tRNA-Leu [K14228]
  K6V26_16795: tRNA-Leu [K14228]
  K6V26_17885: tRNA-Leu [K14228]
  K6V26_06960: tRNA-Leu [K14228]
  K6V26_10300: tRNA-Lys [K14229]
  K6V26_25625: tRNA-Lys [K14229]
  K6V26_05925: tRNA-Lys [K14229]
  K6V26_05930: tRNA-Lys [K14229]
  K6V26_20980: tRNA-Ile [K14230]
  K6V26_04235: tRNA-Met [K14230]
  K6V26_04250: tRNA-Met [K14230]
  K6V26_18955: tRNA-Met [K14230]
  K6V26_01080: tRNA-Phe [K14231]
  K6V26_01445: tRNA-Phe [K14231]
  K6V26_25980: tRNA-Pro [K14232]
  K6V26_06455: tRNA-Pro [K14232]
  K6V26_01085: tRNA-Pro [K14232]
  K6V26_27820: tRNA-Ser [K14233]
  K6V26_17530: tRNA-Ser [K14233]
  K6V26_05970: tRNA-Ser [K14233]
  K6V26_06980: tRNA-Ser [K14233]
  K6V26_05555: tRNA-Thr [K14234]
  K6V26_11680: tRNA-Thr [K14234]
  K6V26_28195: tRNA-Thr [K14234]
  K6V26_16665: tRNA-Thr [K14234]
  K6V26_04510: tRNA-Trp [K14235]
  K6V26_28220: tRNA-Trp [K14235]
  K6V26_00910: tRNA-Tyr [K14236]
  K6V26_11685: tRNA-Tyr [K14236]
  K6V26_28200: tRNA-Tyr [K14236]
  K6V26_17580: tRNA-Val [K14237]
  K6V26_17585: tRNA-Val [K14237]
  K6V26_17590: tRNA-Val [K14237]
